A KEGG organism pathway
Organism: Chitinophaga caeni (Prokaryotes > Bacteria > Bacteroidota > Chitinophaga)
The steps and any description are KEGG's general ones. This genome's genes are matched to them by orthology.

[Reactions]
L-Tyrosine <=> 3-(4-Hydroxyphenyl)pyruvate. L-Tyrosine + 2-Oxoglutarate <=> 3-(4-Hydroxyphenyl)pyruvate + L-Glutamate (R00734, EC 2.6.1.1, 2.6.1.9). Catalysed by aspartate aminotransferase: COR50_04725, COR50_09875, COR50_12190; histidinol-phosphate aminotransferase: hisC (COR50_10515), COR50_17915.
Prephenate => 3-(4-Hydroxyphenyl)pyruvate. Prephenate + NAD+ <=> 3-(4-Hydroxyphenyl)pyruvate + CO2 + NADH + H+ (R01728, EC 1.3.1.12). Catalysed by prephenate dehydrogenase: COR50_11075.

This pathway is Novobiocin biosynthesis - Chitinophaga caeni.
KEGG pathway cbae00401
Class: Metabolism > Biosynthesis of other secondary metabolites
